MapMan bin: Solute transport > carrier-mediated transport > APC superfamily > APC family
Species: Arabidopsis thaliana
Database: MapMan bin assignment (PLAZA 5.0)
Identifier: 24.2.3.5
Parent bin: Solute transport > carrier-mediated transport > APC superfamily
Child terms with annotated genes: Solute transport > carrier-mediated transport > APC superfamily > APC family > amino acid transporter (LAT) (5); Solute transport > carrier-mediated transport > APC superfamily > APC family > cationic amino acid transporter (CAT) (9); Solute transport > carrier-mediated transport > APC superfamily > APC family > gamma-aminobutyric acid transporter (GABP) (1)

Solute transport > carrier-mediated transport > APC superfamily > APC family > amino acid transporter (LAT) (5):
PUT1 PUT2 PUT4 PUT5 RMV1

Solute transport > carrier-mediated transport > APC superfamily > APC family > cationic amino acid transporter (CAT) (9):
- CAT4 (cationic amino acid transporter 4)
- CAT2
- AAT1 (amino acid transporter 1)
- CAT9 (cationic amino acid transporter 9)
- CAT6 (cationic amino acid transporter 6)
- CAT8 (cationic amino acid transporter 8)
- CAT5 (cationic amino acid transporter 5)
- CAT7 (cationic amino acid transporter 7)
- CAT3

Solute transport > carrier-mediated transport > APC superfamily > APC family > gamma-aminobutyric acid transporter (GABP) (1):
- BAT1
